Methane metabolism in Hymenobacter radioresistens
Subsystem of KBase model GCF_000801315.1, a genome-scale metabolic model of Hymenobacter radioresistens. It holds 4 reactions and 5 genes.
The model file names no subsystems; reactions are grouped by the subsystem or pathway that their identifiers have in BiGG, VMH, KEGG or MetaCyc, so a group may be only a fragment of its pathway.

- Phosphoenolpyruvate + Sulfite → (2R)-Phosphosulfolactate in the cytosol. (2R)-O-phospho-3-sulfolactate sulfo-lyase (EC 4.4.1.19), encoded by PK28_RS15930.
- ATP + D-fructose-6-phosphate ⇌ ADP + H+ + D-fructose-1,6-bisphosphate in the cytosol. ATP:D-fructose-6-phosphate 1-phosphotransferase (EC 2.7.1.11), encoded by PK28_RS11640.
- H2O + D-fructose-1,6-bisphosphate → Phosphate + D-fructose-6-phosphate in the cytosol. D-Fructose-1,6-bisphosphate 1-phosphohydrolase (EC 3.1.3.11), encoded by PK28_RS09020.
- D-fructose-1,6-bisphosphate ⇌ Glycerone-phosphate + Glyceraldehyde3-phosphate in the cytosol. D-fructose-1,6-bisphosphate D-glyceraldehyde-3-phosphate-lyase (glycerone-phosphate-forming) (EC 4.1.2.13), encoded by PK28_RS05600 or PK28_RS14605.